One subsystem of AGORA2 Arthrobacter castelli DSM 16402, a genome-scale metabolic model of Arthrobacter castelli DSM 16402, version 2.01: 4 reactions and 5 genes.

1. Dimethylallyltranstransferase, EC 2.5.1.1
   Dimethylallyl diphosphate + Isopentenyl diphosphate => Geranyl diphosphate + Diphosphate  (cytosol)
   Genes: (g.207043.CDS.274 or g.207043.CDS.2589) and g.207043.CDS.2589 and (g.207043.CDS.2589 or g.207043.CDS.2938) and g.207043.CDS.2589
   Rhea 22411; KEGG R01658; MetaNetX MNXR97512

2. Geranyltranstransferase, EC 2.5.1.10
   Geranyl diphosphate + Isopentenyl diphosphate => Farnesyl diphosphate + Diphosphate  (cytosol)
   Genes: ((g.207043.CDS.2589 or g.207043.CDS.274) and g.207043.CDS.2589 and g.207043.CDS.2589 and (g.207043.CDS.2589 or g.207043.CDS.2938)) or g.207043.CDS.2589
   Rhea 19364; KEGG R02003; MetaNetX MNXR99634

3. Farnesyltranstransferase, EC 2.5.1.29
   Farnesyl diphosphate + Isopentenyl diphosphate => 2-trans,6-trans,10-trans-geranylgeranyl diphosphate(3-) + Diphosphate  (cytosol)
   Genes: g.207043.CDS.2589 or (g.207043.CDS.2938 or g.207043.CDS.2589) or g.207043.CDS.2644
   MetaNetX MNXR55435

4. (S)-2,3-epoxysqualene synthase, EC 5.4.99.7
   lanosterol => (S)-2,3-epoxysqualene  (cytosol)
   Genes: g.207043.CDS.2030
   MetaNetX MNXR3256

Subsystem: Cholesterol metabolism